MapMan bin: External stimuli response > symbiont > symbiosis signalling pathway > symbiosis factor (VAPYRIN)
Species: Solanum tuberosum
Database: MapMan bin assignment (PLAZA 5.0)
Identifier: 26.10.1.10
Parent bin: External stimuli response > symbiont > symbiosis signalling pathway

Genes assigned to this bin (1):
- LOC102596482 (ankyrin-1-like)
